# Vancomycin resistance - Microcella humidisoli
KEGG pathway mhum01502
Organism: Microcella humidisoli (Prokaryotes > Bacteria > Actinomycetota > Microcella)
Genes are placed on KEGG's reference pathway by orthology. The organism may not use every step.
Class: Human Diseases > Drug resistance: antimicrobial

## Genes
NNL39_01595: hypothetical protein [K01921; EC 6.3.2.4]
NNL39_05110: D-alanine--D-alanine ligase [K01921; EC 6.3.2.4]
alr (NNL39_06795): alanine racemase [K01775; EC 5.1.1.1]
NNL39_12310: alanine racemase [K01775; EC 5.1.1.1]
NNL39_01600: Mur ligase family protein [K01929; EC 6.3.2.10]
mraY (NNL39_11125): phospho-N-acetylmuramoyl-pentapeptide-transferase [K01000; EC 2.7.8.13]
murG (NNL39_11140): undecaprenyldiphospho-muramoylpentapeptide beta-N-acetylglucosaminyltransferase [K02563; EC 2.4.1.227]
NNL39_06055: M15 family metallopeptidase [K07260; EC 3.4.17.14]
